Organism: Neoroseomonas alkaliterrae. Proteins placed by automatic annotation (unreviewed entries).

Sub-pathway: thiamine phosphate from 4-amino-2-methyl-5-diphosphomethylpyrimidine and 4-methyl-5-(2-phosphoethyl)-thiazole
Step 1 of 1: thiamine phosphate synthase (EC 2.5.1.3). Genes: thiE (FHS88_003756, A0A840XYB4)
  2-(2-carboxy-4-methylthiazol-5-yl)ethyl phosphate + 4-amino-2-methyl-5-(diphosphooxymethyl)pyrimidine + 2 H(+) = thiamine phosphate + CO2 + diphosphate [RHEA:47848]
  4-methyl-5-(2-phosphooxyethyl)-thiazole + 4-amino-2-methyl-5-(diphosphooxymethyl)pyrimidine + H(+) = thiamine phosphate + diphosphate [RHEA:22328]
  2-[(2R,5Z)-2-carboxy-4-methylthiazol-5(2H)-ylidene]ethyl phosphate + 4-amino-2-methyl-5-(diphosphooxymethyl)pyrimidine + 2 H(+) = thiamine phosphate + CO2 + diphosphate [RHEA:47844]

Sub-pathway: thiamine diphosphate from thiamine phosphate
Step 1 of 1: thiamine-phosphate kinase (EC 2.7.4.16). Genes: thiL (FHS88_001802, A0A840XZS7)
  thiamine phosphate + ATP = thiamine diphosphate + ADP [RHEA:15913]

Not placed at a step:
Member: thiazole synthase (EC 2.8.1.10). Genes: thiG (FHS88_002949, A0A840XVZ7)
  [ThiS sulfur-carrier protein]-C-terminal-Gly-aminoethanethioate + 2-iminoacetate + 1-deoxy-D-xylulose 5-phosphate = [ThiS sulfur-carrier protein]-C-terminal Gly-Gly + 2-[(2R,5Z)-2-carboxy-4-methylthiazol-5(2H)-ylidene]ethyl phosphate + 2 H2O + H(+) [RHEA:26297]
Other members. Genes: FHS88_003725 (A0A840XSC8)

Pathway: thiamine diphosphate biosynthesis (cofactor biosynthesis) in Neoroseomonas alkaliterrae.
